A KEGG organism pathway
Organism: Pedobacter ginsengisoli (Prokaryotes > Bacteria > Bacteroidota > Pedobacter)
Derived from the reference map by orthology, which does not show that the pathway is active here.
Only part of this genome's gene assignments is listed here.

## Interactions and regulation (reference wiring, genes placed by orthology)
  CPT03_17885 [nagZ] indirectly inhibits CPT03_00180 [blaI]/CPT03_19850 [blaI].
  CPT03_08625 [bla2] inhibits beta-Lactam antibiotics.
  beta-Lactam antibiotics inhibits CPT03_09310 [mrcA]/CPT03_20450 [mrcA], mrdA, CPT03_13065 [ftsI] and CPT03_00500 [tolC] group (CPT03_00500 [tolC], CPT03_02275 [tolC], CPT03_03630 [tolC], CPT03_05715 [tolC], CPT03_06635 [tolC], CPT03_11485 [tolC], CPT03_15775 [tolC], CPT03_15910 [tolC], CPT03_16445 [tolC], CPT03_17060 [tolC], CPT03_18440 [tolC], CPT03_21510 [tolC], CPT03_22560 [tolC], CPT03_00345 [oprM], CPT03_00760 [oprM], CPT03_08180 [oprM], CPT03_14455 [oprM]).
  beta-Lactam antibiotics activates CPT03_00175 [blaR1]/CPT03_01535 [blaR1]/CPT03_19845 [blaR1].
  CPT03_00175 [blaR1]/CPT03_01535 [blaR1]/CPT03_19845 [blaR1] inhibits CPT03_00180 [blaI]/CPT03_19850 [blaI].

## Genes
  CPT03_17885: glycoside hydrolase family 3 [K01207; EC 3.2.1.52]
  CPT03_00180: transcriptional regulator [K02171]
  CPT03_19850: transcriptional regulator [K02171]
  CPT03_00175: peptidase M56 [K02172]
  CPT03_01535: hypothetical protein [K02172]
  CPT03_19845: hypothetical protein [K02172]
  CPT03_13065: cell division protein [K03587; EC 3.4.16.4]
  CPT03_09310: transglycosylase [K05366; EC 2.4.99.28, 3.4.16.4]
  CPT03_20450: peptidase [K05366; EC 2.4.99.28, 3.4.16.4]
  mrdA (CPT03_22000): penicillin-binding protein 2 [K05515; EC 3.4.16.4]
  CPT03_00500: outer membrane protein [K12340]
  CPT03_02275: outer membrane protein [K12340]
  CPT03_03630: outer membrane protein [K12340]
  CPT03_05715: outer membrane protein [K12340]
  CPT03_06635: outer membrane protein [K12340]
  CPT03_11485: outer membrane protein [K12340]
  CPT03_15775: outer membrane protein [K12340]
  CPT03_15910: outer membrane protein [K12340]
  CPT03_16445: outer membrane protein [K12340]
  CPT03_17060: outer membrane protein [K12340]
  CPT03_18440: outer membrane protein [K12340]
  CPT03_21510: outer membrane protein [K12340]
  CPT03_22560: outer membrane protein [K12340]
  CPT03_08625: subclass B3 metallo-beta-lactamase [K17837; EC 3.5.2.6]
  CPT03_00345: hypothetical protein [K18139]
  CPT03_00760: hypothetical protein [K18139]
  CPT03_08180: RND transporter [K18139]
  CPT03_14455: RND transporter [K18139]

This pathway is beta-Lactam resistance - Pedobacter ginsengisoli.
KEGG pathway pgs01501
Class: Human Diseases > Drug resistance: antimicrobial

The beta-lactam antibiotics are the most widely used group of antibiotics, which exert their effect by interfering with the structural crosslinking of peptidoglycans in bacterial cell walls. Over the past decades, a rapid increase in the number of beta-lactam-resistant clinical isolates is observed. Bacterial resistance to beta-lactam antibiotics can be achieved by any of the following strategies: producing inactivating enzymes called beta-lactamases, altering the beta-lactam targets of penicillin-binding proteins (PBPs), reducing transport of beta-lactams into the periplasmic space via changes in porins, and using the mechanisms for exclusion of beta-lactams by way of efflux pumps. Resistance may result from intrinsic properties of organisms, through gene mutations, and through plasmid- and transposon-specified genes.
